Target: Abcc1
Organism: Rattus norvegicus (translated from human by orthology)
Evidence: text mining, prediction, high-throughput screens or automatic expansion of pathway diagrams; not curated as such by hand
Identifier: Q8CG09
Protein name: ATP-binding cassette sub-family C member 1

Text-mined or predicted regulation:
A6JL60 induces transcription of Abcc1 [GEREDB; PMID 17003472]
Atf3 (Cyclic AMP-dependent transcription factor ATF-3) represses transcription of Abcc1 [GEREDB; PMID 17003472]
Jun (Transcription factor Jun) induces transcription of Abcc1 [ExTRI; PMID 15880572]
Ppara (Peroxisome proliferator-activated receptor alpha) represses transcription of Abcc1 [GEREDB; PMID 17978498]
Sp3 induces transcription of Abcc1 [ExTRI; PMID 14573776]
Ybx1 induces transcription of Abcc1 [ExTRI; PMID 16849566]
Ybx1l1 induces transcription of Abcc1 [ExTRI; PMID 16849566]
Transcription factors without a cited paper, each regulates transcription of Abcc1: A0A0G2K331, A0A0G2K7Q3, A6HTZ6, A6JL80, Adnp, Arid3a, Crem, Cux1, Fosl1, Fosl2, Ikzf1, Irf9, Jund, Maff, Max, Mnt, Mxi1, Nfe2l1, Nfic, Nfyb, Nr2f2, Nr2f6, Nr3c1, Q6MG87, Rxra, Setdb1, Sox6, Tcf12, Tead4, Usf2, Zeb2, Zfp658, Zkscan1, Znf24 [ReMap, DoRothEA confidence D]; A0A8I5ZMQ8, A6IHU9, Egr1, Esr1, Fos, Foxa1, Hnf4a, Mitf, Spi1, Tal1, Tfap2c, Zfp263 [PAZAR, DoRothEA confidence D]; A6K2T4, Bhlhe40 [JASPAR, ReMap, DoRothEA confidence C]; Gata2 [JASPAR, PAZAR, DoRothEA confidence C]; Mafg [ARACNe-GTEx, ReMap, DoRothEA confidence C]; Runx1 [HOCOMOCO, JASPAR, PAZAR, DoRothEA confidence C]